Organism: Chlamydomonas reinhardtii
Source: MapMan bin assignment (MapMan 3, JGI v5.5)

Regulation of transcription (1):
CHLRE_01g038151v5

MapMan bin: cell > division;protein > degradation > ubiquitin > proteasom;RNA
Parent bin: cell > division;protein > degradation > ubiquitin
Child terms with annotated genes: cell > division;protein > degradation > ubiquitin > proteasom;RNA > regulation of transcription (1)
